Pyrimidine catabolism in Halobacillus halophilus DSM 2266 type strain DSM 2266
Subsystem of EMBL GEMs Halobacillus halophilus DSM 2266 type strain DSM 2266, a genome-scale metabolic model of Halobacillus halophilus DSM 2266 type strain DSM 2266. It holds 3 reactions and 2 genes.
The model file names no subsystems; reactions are grouped by the subsystem or pathway that their identifiers have in BiGG, VMH, KEGG or MetaCyc, so a group may be only a fragment of its pathway.

1. Dihydropyrimidinase (5,6-dihydrouracil) (DHPM1), EC 3.5.2.2
   5,6-dihydrouracil + H2O → H+ + N-Carbamoyl-beta-alanine  (cytosol)

2. B-ureidopropionase (UPPN), EC 3.5.1.6
   2 H+ + H2O + N-Carbamoyl-beta-alanine → Beta-Alanine + CO2 + Ammonium  (cytosol)
   Genes: WP_014642643.1

3. Dihydrouracil dehydrogenase (NADP) (DURAD), EC 1.3.1.2
   5,6-dihydrouracil + NADP+ ⇌ H+ + NADPH + Uracil  (cytosol)
   Genes: WP_014642889.1

Genes: WP_014642889.1, WP_014642643.1